Organism: Chitinophaga tropicalis. Proteins placed by automatic annotation (unreviewed entries).

Sub-pathway: (S)-dihydroorotate from bicarbonate
Step 1 of 3: carbamoyl-phosphate synthase (glutamine-hydrolyzing) (EC 6.3.5.5); glutaminase (EC 3.5.1.2). Genes: carA (GO493_22020, A0A7K1U9J3)
  hydrogencarbonate + L-glutamine + 2 ATP + H2O = carbamoyl phosphate + L-glutamate + 2 ADP + phosphate + 2 H(+) [RHEA:18633]
  L-glutamine + H2O = L-glutamate + NH4(+) [RHEA:15889]
Step 2 of 3: aspartate carbamoyltransferase (EC 2.1.3.2). Genes: pyrB (GO493_10165, A0A7K1U3P9)
  carbamoyl phosphate + L-aspartate = N-carbamoyl-L-aspartate + phosphate + H(+) [RHEA:20013]

Sub-pathway: orotate from (S)-dihydroorotate (quinone route)
Step 1 of 1: dihydroorotate dehydrogenase (quinone) (EC 1.3.5.2). Genes: pyrD (GO493_16040, A0A7K1U5Z1)
  (S)-dihydroorotate + a quinone = orotate + a quinol [RHEA:30187]

Sub-pathway: UMP from orotate
Step 1 of 2: orotate phosphoribosyltransferase (EC 2.4.2.10). Genes: pyrE (GO493_19325, A0A7K1U7V8)
  orotidine 5'-phosphate + diphosphate = orotate + 5-phospho-alpha-D-ribose 1-diphosphate [RHEA:10380]
Step 2 of 2: orotidine-5'-phosphate decarboxylase (EC 4.1.1.23). Genes: pyrF (GO493_25410, A0A7K1UBE8)
  orotidine 5'-phosphate + H(+) = UMP + CO2 [RHEA:11596]

Pathway: UMP biosynthesis via de novo pathway (pyrimidine metabolism) in Chitinophaga tropicalis.
